S-adenosylmethioninamine biosynthesis in Clostridium grantii DSM 8605

Class: Amine and polyamine biosynthesis. Proteins placed by automatic annotation (unreviewed entries).

Sub-pathway: S-adenosylmethioninamine from S-adenosyl-L-methionine
Step 1 of 1: adenosylmethionine decarboxylase (EC 4.1.1.50). Genes: speD (SAMN02745207_02434, A0A1M5VQC7)
  S-adenosyl-L-methionine + H(+) = S-adenosyl 3-(methylsulfanyl)propylamine + CO2 [RHEA:15981]
